Flammeovirga yaeyamensis NBRC:100898

Carbohydrate-active enzymes of this genome, by CAZy family (locus or protein name [GenBank protein]).
Taxonomy ID: 367791
Lineage: cellular organisms; Bacteria; Pseudomonadati; FCB group; Bacteroidota/Chlorobiota group; Bacteroidota; Cytophagia; Cytophagales; Flammeovirgaceae; Flammeovirga
Glycoside Hydrolases (GH) in 256 proteins; GlycosylTransferases (GT) in 56 proteins; Polysaccharide Lyases (PL) in 13 proteins; Carbohydrate Esterases (CE) in 9 proteins; Carbohydrate-Binding Modules (CBM) in 82 proteins

GH2
  KMW28_15470 [QWG01051.1]
  KMW28_13425 [QWG00651.1]
  KMW28_27775 [QWG04702.1]
  KMW28_23010 [QWG05294.1]
  KMW28_23280 [QWG05347.1]
  KMW28_27800 [QWG04706.1]
  KMW28_25180 [QWG04188.1]
  KMW28_06465 [QWG03220.1]
  KMW28_23300 [QWG05351.1]
  KMW28_23385 (fragment) [QWG05366.1]
  KMW28_28115 [QWG04768.1]
  KMW28_22060 (fragment) [QWG05111.1]
  KMW28_22340 [QWG05166.1]
  KMW28_06420 [QWG03211.1]
  KMW28_25410 [QWG04234.1]
  KMW28_08870 [QWG03680.1]
  KMW28_22445 [QWG05187.1]
  KMW28_25705 [QWG04292.1]
  KMW28_23745 [QWG05435.1]
  KMW28_19145 [QWG01733.1]
  KMW28_28075 [QWG04760.1]
  KMW28_08855 [QWG03677.1]
  KMW28_22505 [QWG05198.1]
  KMW28_22585 [QWG05213.1]
  KMW28_27650 [QWG04677.1]
GH2+CBM35
  KMW28_23680 [QWG05422.1]
  KMW28_23375 [QWG05364.1]
GH2+CBMnc
  KMW28_19250 [QWG01754.1]
  KMW28_23590 [QWG05405.1]
GH3
  KMW28_15350 [QWG01027.1]
  KMW28_15945 (BglX) [QWG01137.1]
  KMW28_06410 (BglX) [QWG03956.1]
  KMW28_21435 [QWG04988.1]
  KMW28_03920 [QWG02733.1]
  KMW28_26455 [QWG04440.1]
  KMW28_20440 [QWG01970.1]
  KMW28_25655 [QWG04282.1]
  KMW28_05140 [QWG02967.1]
  KMW28_22175 [QWG05134.1]
  KMW28_25400 [QWG04232.1]
  KMW28_06670 [QWG03260.1]
  KMW28_23295 [QWG05350.1]
  KMW28_24965 [QWG04145.1]
  KMW28_23620 [QWG05411.1]
  KMW28_09340 [QWG03765.1]
  KMW28_04805 [QWG02903.1]
  KMW28_22185 [QWG05136.1]
  KMW28_25645 [QWG04280.1]
  KMW28_25670 [QWG04285.1]
  KMW28_25415 [QWG04235.1]
  KMW28_06405 (BglX) [QWG03209.1]
  KMW28_28220 [QWG04785.1]
  KMW28_23675 [QWG05421.1]
GH5
  KMW28_15345 [QWG01026.1]
  KMW28_28190 [QWG04779.1]
  KMW28_21515 [QWG05004.1]
  KMW28_28185 [QWG04778.1]
  KMW28_17235 [QWG01388.1]
  KMW28_21525 [QWG05006.1]
  KMW28_17205 [QWG01383.1]
  KMW28_06440 [QWG03215.1]
GH5+CBM32+CBM35
  KMW28_21500 [QWG05001.1]
GH5+CBM32+CBM64
  KMW28_06555 [QWG03238.1]
GH9+CBM3+CBM113+CBM113+GH48
  KMW28_08965 [QWG03699.1]
GH10
  KMW28_26610 [QWG04471.1]
  KMW28_26585 [QWG04466.1]
  KMW28_28235 [QWG04788.1]
GH11+CBM60
  KMW28_26565 [QWG04462.1]
GH13
  KMW28_14865 [QWG00933.1]
  KMW28_13145 [QWG00597.1]
  KMW28_16495 [QWG01243.1]
  KMW28_05870 (PulA) [QWG03106.1]
  KMW28_05385 [QWG03014.1]
  KMW28_25520 [QWG04256.1]
  KMW28_20510 [QWG01982.1]
  KMW28_06960 [QWG03317.1]
GH13+CBM26+CBM26
  KMW28_21080 [QWG04919.1]
GH13+CBM26+CBM26+CBM26
  KMW28_03280 [QWG02612.1]
GH13+CBM26+GH13+CBM26+CBM26+CBM26+CBM26
  KMW28_04220 [QWG02790.1]
GH14+GH14
  KMW28_20055 [QWG01899.1]
GH15
  KMW28_00580 [QWG02114.1]
GH16
  KMW28_06675 [QWG03261.1]
  KMW28_27685 [QWG04684.1]
  KMW28_23190 [QWG05330.1]
  KMW28_27670 [QWG04681.1]
  KMW28_27770 [QWG04701.1]
  KMW28_06445 [QWG03216.1]
  KMW28_27790 [QWG04705.1]
  KMW28_21570 [QWG05015.1]
  KMW28_27760 [QWG04699.1]
  KMW28_28070 [QWG04759.1]
GH16+CBM101
  KMW28_27655 [QWG04678.1]
GH16+CBM16+CBM16+CBM92
  KMW28_27630 [QWG04673.1]
GH16+CBM6
  KMW28_11670 [QWG00310.1]
GH16+CBM6+CBM6
  KMW28_21825 [QWG05066.1]
  KMW28_00990 [QWG02190.1]
GH16+CBMnc+CBM99+CBM99
  KMW28_03655 [QWG02684.1]
GH18
  KMW28_26780 [QWG04505.1]
GH18+GH18
  KMW28_16105 [QWG01169.1]
GH20
  KMW28_11280 [QWG00234.1]
  KMW28_14000 [QWG00764.1]
  KMW28_21895 [QWG05080.1]
GH23
  KMW28_11200 [QWG00218.1]
  KMW28_19525 [QWG01808.1]
GH23+CBM50
  KMW28_16385 [QWG01223.1]
GH23+CBM50+CBM50+CBM50+CBM50+CBM50
  KMW28_02685 [QWG02497.1]
GH25
  KMW28_27960 [QWG04737.1]
GH26
  KMW28_21545 [QWG05010.1]
  KMW28_26560 [QWG04461.1]
  KMW28_19070 [QWG01718.1]
  KMW28_19050 [QWG01714.1]
GH26+GH26
  KMW28_26890 [QWG04527.1]
GH28
  KMW28_27840 [QWG04714.1]
  KMW28_07125 [QWG03350.1]
GH29
  KMW28_22485 [QWG05555.1]
  KMW28_24165 [QWG05518.1]
  KMW28_23330 [QWG05357.1]
  KMW28_23205 [QWG05561.1]
  KMW28_25010 [QWG04154.1]
  KMW28_25405 [QWG04233.1]
  KMW28_21325 [QWG04966.1]
  KMW28_22495 [QWG05196.1]
  KMW28_03225 [QWG02601.1]
  KMW28_24215 [QWG05528.1]
GH30
  KMW28_17435 [QWG01427.1]
  KMW28_02655 [QWG02492.1]
  KMW28_02650 [QWG02491.1]
GH31
  KMW28_02905 [QWG02540.1]
  KMW28_21840 [QWG05069.1]
GH35
  KMW28_06460 [QWG03219.1]
GH36
  KMW28_24495 [QWG04055.1]
  KMW28_24155 [QWG05516.1]
  KMW28_21835 [QWG05068.1]
GH38
  KMW28_10270 [QWG00040.1]
  KMW28_03690 [QWG02691.1]
GH42
  KMW28_22360 [QWG05170.1]
GH43
  KMW28_05275 [QWG02994.1]
  KMW28_26575 [QWG04464.1]
  KMW28_06415 [QWG03210.1]
GH43+CBM6
  KMW28_17170 [QWG01376.1]
  KMW28_23200 [QWG05332.1]
GH43+CBM91
  KMW28_25425 [QWG04237.1]
  KMW28_19090 [QWG01722.1]
  KMW28_18710 [QWG01652.1]
GH47
  KMW28_26310 [QWG04411.1]
GH50
  KMW28_19270 [QWG01758.1]
  KMW28_19245 [QWG01753.1]
  KMW28_00635 [QWG02121.1]
GH51+CBM51
  KMW28_22450 [QWG05188.1]
GH53
  KMW28_22250 [QWG05149.1]
GH65
  KMW28_25650 [QWG04281.1]
GH73
  KMW28_17985 [QWG01533.1]
  KMW28_20425 [QWG01967.1]
  KMW28_18685 [QWG01647.1]
GH74+CBM6+CBM16
  KMW28_06455 [QWG03218.1]
GH78
  KMW28_23670 [QWG05420.1]
  KMW28_23585 [QWG05565.1]
  KMW28_23630 [QWG05413.1]
GH81+CBM6
  KMW28_17440 [QWG01428.1]
GH82
  KMW28_23380 [QWG05365.1]
  KMW28_24275 [QWG05540.1]
  KMW28_21385 [QWG04978.1]
  KMW28_23540 [QWG05396.1]
GH86
  KMW28_22085 [QWG05116.1]
  KMW28_03400 [QWG02634.1]
  KMW28_23340 [QWG05359.1]
  KMW28_26195 [QWG04389.1]
  KMW28_22590 [QWG05214.1]
  KMW28_23335 [QWG05358.1]
GH86+CBM6+CBM6
  KMW28_01225 [QWG02233.1]
  KMW28_22105 [QWG05120.1]
GH86+CBM6+CBM6+CBM6
  KMW28_22110 [QWG05121.1]
GH86+CBM6+CBM99
  KMW28_23305 [QWG05352.1]
GH86+CBM99+CBM6
  KMW28_24960 [QWG04144.1]
GH86+CBM99+CBM6+CBM6+CBM6
  KMW28_22120 [QWG05123.1]
GH88
  KMW28_19150 [QWG01734.1]
GH92
  KMW28_11285 [QWG00235.1]
  KMW28_13440 [QWG00654.1]
  KMW28_11275 [QWG00233.1]
  KMW28_25420 [QWG04236.1]
  KMW28_26470 [QWG04443.1]
  KMW28_27875 (fragment) [QWG04721.1]
  KMW28_20820 [QWG04870.1]
  KMW28_27870 [QWG04720.1]
  KMW28_20935 [QWG04892.1]
  KMW28_28320 [QWG04805.1]
  KMW28_26240 [QWG04398.1]
  KMW28_26245 [QWG05574.1]
  KMW28_26235 [QWG04397.1]
GH94
  KMW28_04820 [QWG02906.1]
GH95
  KMW28_28060 [QWG04757.1]
GH97
  KMW28_13400 [QWG00647.1]
  KMW28_23055 [QWG05303.1]
  KMW28_03290 [QWG02614.1]
  KMW28_21290 [QWG04959.1]
GH105
  KMW28_23625 [QWG05412.1]
  KMW28_24425 [QWG04041.1]
GH109
  KMW28_08885 [QWG03683.1]
  KMW28_08910 [QWG03688.1]
GH110
  KMW28_08890 [QWG03684.1]
  KMW28_23750 [QWG05436.1]
  KMW28_23465 [QWG05381.1]
GH115
  KMW28_23060 [QWG05304.1]
GH117
  KMW28_26255 [QWG04400.1]
  KMW28_25470 [QWG04246.1]
  KMW28_22020 [QWG05104.1]
  KMW28_22610 [QWG05218.1]
  KMW28_28020 [QWG04749.1]
GH125
  KMW28_13420 [QWG00650.1]
GH127
  KMW28_27720 [QWG04691.1]
  KMW28_27625 [QWG04672.1]
GH128
  KMW28_28080 [QWG04761.1]
GH129
  KMW28_05510 [QWG03039.1]
GH130
  KMW28_17230 [QWG01387.1]
  KMW28_26355 [QWG04420.1]
  KMW28_21535 [QWG05008.1]
GH133
  KMW28_13260 [QWG00620.1]
GH136
  KMW28_28045 [QWG04754.1]
  KMW28_00825 [QWG02158.1]
  KMW28_28105 [QWG04766.1]
GH136+CBM16
  KMW28_24285 [QWG05542.1]
  KMW28_24290 [QWG05543.1]
GH140
  KMW28_17150 [QWG01372.1]
GH144
  KMW28_21440 [QWG04989.1]
  KMW28_04590 [QWG02862.1]
GH150
  KMW28_23755 [QWG05437.1]
  KMW28_23570 [QWG05402.1]
GH158
  KMW28_19060 [QWG01716.1]
GH164
  KMW28_25710 [QWG04293.1]
GH167
  KMW28_27780 [QWG04703.1]
  KMW28_23520 [QWG05392.1]
  KMW28_23530 [QWG05394.1]
GH171
  KMW28_09345 [QWG03766.1]
  KMW28_17775 [QWG01492.1]
GH173
  KMW28_17200 [QWG01382.1]
GH187
  KMW28_24490 [QWG04054.1]
  KMW28_24170 [QWG05519.1]
GHnc
  KMW28_20900 [QWG04885.1]
  KMW28_19120 [QWG01728.1]
  KMW28_20700 [QWG04846.1]
  KMW28_20885 [QWG04882.1]
  KMW28_20780 (fragment) [QWG04862.1]
  KMW28_20735 [QWG04853.1]
  KMW28_20930 [QWG04891.1]
  KMW28_20895 [QWG04884.1]
  KMW28_20785 (fragment) [QWG04863.1]
  KMW28_20690 [QWG04844.1]
  KMW28_20740 [QWG04854.1]
GT2
  KMW28_13905 [QWG00745.1]
  KMW28_10895 [QWG00158.1]
  KMW28_13790 [QWG00723.1]
  KMW28_10905 [QWG00160.1]
  KMW28_13800 [QWG00725.1]
  KMW28_17000 [QWG01342.1]
  KMW28_02100 [QWG02399.1]
  KMW28_25960 [QWG04343.1]
  KMW28_01240 [QWG02236.1]
  KMW28_01630 [QWG02311.1]
  KMW28_25975 [QWG04345.1]
  KMW28_03355 [QWG02626.1]
  KMW28_17725 [QWG01482.1]
  KMW28_07030 [QWG03331.1]
GT2+GT4
  KMW28_02065 [QWG02392.1]
GT3
  KMW28_08680 [QWG03642.1]
GT4
  KMW28_10900 [QWG00159.1]
  KMW28_15105 [QWG00979.1]
  KMW28_10880 [QWG00155.1]
  KMW28_11940 [QWG00363.1]
  KMW28_13780 [QWG00721.1]
  KMW28_10800 [QWG00141.1]
  KMW28_15195 [QWG00996.1]
  KMW28_11625 [QWG00301.1]
  KMW28_13760 [QWG00718.1]
  KMW28_01775 [QWG02338.1]
  KMW28_18060 [QWG01548.1]
  KMW28_01335 (BshA) [QWG02253.1]
  KMW28_01785 [QWG02340.1]
  KMW28_25985 [QWG04347.1]
  KMW28_26010 [QWG04352.1]
  KMW28_25970 [QWG04344.1]
  KMW28_02070 [QWG02393.1]
GT5
  KMW28_09255 (fragment) [QWG03748.1]
GT9
  KMW28_08765 [QWG03659.1]
  KMW28_02440 [QWG02453.1]
GT19
  KMW28_07995 (LpxB) [QWG03516.1]
GT20
  KMW28_01365 [QWG02259.1]
GT28
  KMW28_16140 (MurG) [QWG01176.1]
GT30
  KMW28_16580 [QWG01260.1]
GT35
  KMW28_04600 (GlgP) [QWG02864.1]
GT51
  KMW28_14850 [QWG00930.1]
  KMW28_04100 (PbpC) [QWG02766.1]
  KMW28_19830 [QWG01856.1]
  KMW28_03000 [QWG02559.1]
GT111
  KMW28_02090 [QWG02397.1]
GT119
  KMW28_16015 (RodA) [QWG01151.1]
  KMW28_07280 [QWG03379.1]
GTnc
  KMW28_25955 [QWG04342.1]
  KMW28_02105 [QWG02400.1]
  KMW28_26000 [QWG04350.1]
  KMW28_03100 [QWG02577.1]
  KMW28_00130 [QWG02028.1]
  KMW28_02085 [QWG02396.1]
  KMW28_01765 [QWG02336.1]
PL6
  KMW28_03455 [QWG02644.1]
PL7
  KMW28_01000 [QWG02192.1]
PL17
  KMW28_03450 [QWG02643.1]
PL24
  KMW28_23710 [QWG05428.1]
PL24+CBM6
  KMW28_23685 [QWG05423.1]
PL25
  KMW28_23700 [QWG05426.1]
PL31+CBM96
  KMW28_19170 [QWG01738.1]
PL37
  KMW28_23580 [QWG05404.1]
PL40
  KMW28_23715 [QWG05429.1]
PL42
  KMW28_23575 [QWG05403.1]
CE2
  KMW28_27460 [QWG04640.1]
CE4
  KMW28_15795 [QWG01108.1]
CE6
  KMW28_17210 [QWG04007.1]
CE11
  KMW28_17900 [QWG01516.1]
CE14
  KMW28_17075 (Bshb1) [QWG01357.1]
CE20
  KMW28_21690 [QWG05039.1]
  KMW28_23910 [QWG05468.1]
  KMW28_17215 [QWG01384.1]
  KMW28_28120 [QWG04769.1]
CBM3+CBM113
  KMW28_20095 [QWG01907.1]
CBM5+CBM5+GH19
  KMW28_12445 [QWG00463.1]
CBM6
  KMW28_23690 [QWG05424.1]
CBM9+CBM32
  KMW28_16730 [QWG01290.1]
CBM16
  KMW28_27795 (fragment) [QWG05577.1]
  KMW28_28050 (fragment) [QWG04755.1]
CBM16+CBM16+PL7
  KMW28_03475 [QWG02648.1]
CBM16+CBM32+PL7
  KMW28_27980 [QWG04741.1]
CBM16+PL7
  KMW28_03500 [QWG02653.1]
CBM20+CBM20+GH77
  KMW28_11740 [QWG00323.1]
CBM31
  KMW28_12435 [QWG00461.1]
  KMW28_03220 [QWG02600.1]
CBM36+GH8+CBM6+CBM113
  KMW28_26570 [QWG04463.1]
CBM48+GH13
  KMW28_04490 (GlgX) [QWG02842.1]
  KMW28_09700 [QWG03828.1]
CBM50
  KMW28_15075 [QWG00973.1]
CBM50+CBM50
  KMW28_15190 [QWG00995.1]
CBM50+CBM50+CBM50+CBM50+CBM50
  KMW28_08225 [QWG03554.1]
CBM50+CBM50+CBM50+CBM50+CBM50+CBM50
  KMW28_07255 [QWG03374.1]
CBM51+CBM51
  KMW28_24500 [QWG04056.1]
CBM67+GH78
  KMW28_23720 [QWG05430.1]
CBM98+CBM48+GH13
  KMW28_13150 [QWG00598.1]
CBM99+CBM99
  KMW28_21850 [QWG05071.1]
CBM102+CBMnc
  KMW28_24160 [QWG05517.1]
CBM103
  KMW28_05035 [QWG02946.1]
CBM103+CBM102
  KMW28_06665 [QWG03259.1]
CBM103+CBMnc
  KMW28_19075 [QWG01719.1]